MapMan bin: Vesicle trafficking > post-Golgi trafficking > vesicle tethering > RAB-GTPase membrane association > RAB-GTPase geranylgeranyltransferase (RGT) complex > subunit alpha
Species: Daucus carota
Database: MapMan bin assignment (PLAZA 5.0)
Identifier: 22.3.4.4.1.1
Parent bin: Vesicle trafficking > post-Golgi trafficking > vesicle tethering > RAB-GTPase membrane association > RAB-GTPase geranylgeranyltransferase (RGT) complex

Genes assigned to this bin (1):
- DCAR_019320
